Vancomycin resistance - Chryseobacterium gotjawalense
KEGG pathway chrc01502
Organism: Chryseobacterium gotjawalense (Prokaryotes > Bacteria > Bacteroidota > Chryseobacterium)
Genes are placed on KEGG's reference pathway by orthology. The organism may not use every step.
Class: Human Diseases > Drug resistance: antimicrobial

[Genes]
QGN23_12245: D-alanine--D-alanine ligase [K01921; EC 6.3.2.4]
QGN23_10035: bifunctional UDP-N-acetylmuramoyl-tripeptide:D-alanyl-D-alanine ligase/alanine racemase [K01798; EC 5.1.1.1, 6.3.2.10]
murF (QGN23_00295): UDP-N-acetylmuramoyl-tripeptide--D-alanyl-D-alanine ligase [K01929; EC 6.3.2.10]
mraY (QGN23_09760): phospho-N-acetylmuramoyl-pentapeptide-transferase [K01000; EC 2.7.8.13]
murG (QGN23_09775): undecaprenyldiphospho-muramoylpentapeptide beta-N-acetylglucosaminyltransferase [K02563; EC 2.4.1.227]
